L-tryptophan biosynthesis in Flavobacterium rivulicola

Class: Amino-acid biosynthesis. Proteins placed by automatic annotation (unreviewed entries).

Sub-pathway: L-tryptophan from chorismate
Step 2 of 5: anthranilate phosphoribosyltransferase (EC 2.4.2.18). Genes: trpD (HKT18_08745, A0A7Y3R999)
  N-(5-phospho-beta-D-ribosyl)anthranilate + diphosphate = 5-phospho-alpha-D-ribose 1-diphosphate + anthranilate [RHEA:11768]
Step 3 of 5: phosphoribosylanthranilate isomerase (EC 5.3.1.24). Genes: trpF (HKT18_08735, A0A7Y3R9I1)
  N-(5-phospho-beta-D-ribosyl)anthranilate = 1-(2-carboxyphenylamino)-1-deoxy-D-ribulose 5-phosphate [RHEA:21540]
Step 4 of 5: indole-3-glycerol-phosphate synthase (EC 4.1.1.48). Genes: trpC (HKT18_08740, A0A7Y3R9D2)
  1-(2-carboxyphenylamino)-1-deoxy-D-ribulose 5-phosphate + H(+) = (1S,2R)-1-C-(indol-3-yl)glycerol 3-phosphate + CO2 + H2O [RHEA:23476]
Step 5 of 5: tryptophan synthase (EC 4.2.1.20). Genes: trpA (HKT18_08725, A0A7Y3R9C7), trpB (HKT18_08730, A0A7Y3RA27)
  (1S,2R)-1-C-(indol-3-yl)glycerol 3-phosphate + L-serine = D-glyceraldehyde 3-phosphate + L-tryptophan + H2O [RHEA:10532]
